Organism: Brachypodium distachyon
Source: MapMan bin assignment (PLAZA 5.0)

Genes assigned to this bin (7):
LOC100824388, LOC100832234, LOC100830471, LOC100836639, LOC100843277, LOC100823159, LOC100837618

MapMan bin: Solute transport > carrier-mediated transport > DMT superfamily > NST-TPT group > phosphometabolite transporter (TPT/PPT/GPT/XPT)
Identifier: 24.2.1.1.1
Parent bin: Solute transport > carrier-mediated transport > DMT superfamily > NST-TPT group
